Protein lipoylation via endogenous pathway in Nocardia amikacinitolerans

Class: Protein modification. Proteins placed by automatic annotation (unreviewed entries).

Sub-pathway: protein N(6)-(lipoyl)lysine from octanoyl-[acyl-carrier-protein]
Step 1 of 2: lipoyl(octanoyl) transferase (EC 2.3.1.181). Genes: lipB (SAMN04244553_3808, A0A285LPY2)
  octanoyl-[ACP] + L-lysyl-[protein] = N(6)-octanoyl-L-lysyl-[protein] + holo-[ACP] + H(+) [RHEA:17665]
Step 2 of 2: lipoyl synthase (EC 2.8.1.8). Genes: lipA (SAMN04244553_3807, A0A285LNV8)
  [[Fe-S] cluster scaffold protein carrying a second [4Fe-4S](2+) cluster] + N(6)-octanoyl-L-lysyl-[protein] + 2 oxidized [2Fe-2S]-[ferredoxin] + 2 S-adenosyl-L-methionine + 4 H(+) = [[Fe-S] cluster scaffold protein] + N(6)-[(R)-dihydrolipoyl]-L-lysyl-[protein] + 4 Fe(3+) + 2 hydrogen sulfide + 2 5'-deoxyadenosine + 2 L-methionine + 2 reduced [2Fe-2S]-[ferredoxin] [RHEA:16585]
